Organism: Paraburkholderia piptadeniae. Proteins placed by automatic annotation (unreviewed entries).

Member: phosphoenolpyruvate carboxykinase (GTP) (EC 4.1.1.32). Genes: pckG (BN2476_20084, A0A1N7RJG6)
  oxaloacetate + GTP = phosphoenolpyruvate + GDP + CO2 [RHEA:10388]
Member: pyruvate, water dikinase (EC 2.7.9.2). Genes: pps (BN2476_320130, A0A1N7S513)
  pyruvate + ATP + H2O = phosphoenolpyruvate + AMP + phosphate + 2 H(+) [RHEA:11364]
Member: glucose-6-phosphate isomerase (EC 5.3.1.9). Genes: pgi (BN2476_350046, A0A1N7S7M3)
  alpha-D-glucose 6-phosphate = beta-D-fructose 6-phosphate [RHEA:11816]
Member: triose-phosphate isomerase (EC 5.3.1.1). Genes: tpiA (BN2476_130040, A0A1N7RRB2)
  D-glyceraldehyde 3-phosphate = dihydroxyacetone phosphate [RHEA:18585]

Pathway: gluconeogenesis (carbohydrate biosynthesis) in Paraburkholderia piptadeniae.
